Biotin metabolism - Methyloprofundus sp. INp10_methR40d
KEGG pathway mein00780
Organism: Methyloprofundus sp. INp10_methR40d (Prokaryotes > Bacteria > other Gammaproteobacteria > Methyloprofundus)
The steps and any description are KEGG's general ones. This genome's genes are matched to them by orthology.
Class: Metabolism > Metabolism of cofactors and vitamins

Pimeloyl-ACP biosynthesis, BioC-BioH pathway, malonyl-ACP => pimeloyl-ACP (module M00572, complete in this genome)
(1) Malonyl-[acyl-carrier protein] => Malonyl-[acp] methyl ester. S-Adenosyl-L-methionine + Malonyl-[acyl-carrier protein] <=> S-Adenosyl-L-homocysteine + Malonyl-[acp] methyl ester (R09543, EC 2.1.1.197). Catalysed by malonyl-CoA O-methyltransferase: methR_P0667.
(2) Malonyl-[acp] methyl ester => 3-Ketoglutaryl-[acp] methyl ester. Malonyl-[acp] methyl ester + Malonyl-[acyl-carrier protein] <=> 3-Ketoglutaryl-[acp] methyl ester + CO2 + Acyl-carrier protein (R10115, EC 2.3.1.179, 2.3.1.41). Catalysed by 3-oxoacyl-[acyl-carrier-protein] synthase I: methR_P1620, methR_P2553, methR_P3559; 3-oxoacyl-[acyl-carrier-protein] synthase II: methR_P2506.
(3) 3-Ketoglutaryl-[acp] methyl ester => 3-Hydroxyglutaryl-[acp] methyl ester. 3-Ketoglutaryl-[acp] methyl ester + NADPH + H+ <=> 3-Hydroxyglutaryl-[acp] methyl ester + NADP+ (R10116, EC 1.1.1.100). Catalysed by 3-oxoacyl-[acyl-carrier protein] reductase: methR_P1604, methR_P2508.
(4) 3-Hydroxyglutaryl-[acp] methyl ester => Enoylglutaryl-[acp] methyl ester. 3-Hydroxyglutaryl-[acp] methyl ester <=> Enoylglutaryl-[acp] methyl ester + H2O (R10117, EC 4.2.1.59). Catalysed by 3-hydroxyacyl-[acyl-carrier-protein] dehydratase: methR_P2544.
(5) Enoylglutaryl-[acp] methyl ester => Glutaryl-[acp] methyl ester. Enoylglutaryl-[acp] methyl ester + NADPH + H+ <=> Glutaryl-[acp] methyl ester + NADP+ (R10118, EC 1.3.1.10). Catalysed by enoyl-[acyl-carrier protein] reductase I: methR_P0824.
(6) Glutaryl-[acp] methyl ester => 3-Ketopimeloyl-[acp] methyl ester. Glutaryl-[acp] methyl ester + Malonyl-[acyl-carrier protein] <=> 3-Ketopimeloyl-[acp] methyl ester + CO2 + Acyl-carrier protein (R10119, EC 2.3.1.179, 2.3.1.41). Catalysed by 3-oxoacyl-[acyl-carrier-protein] synthase I: methR_P1620, methR_P2553, methR_P3559; 3-oxoacyl-[acyl-carrier-protein] synthase II: methR_P2506.
(7) 3-Ketopimeloyl-[acp] methyl ester => 3-Hydroxypimeloyl-[acp] methyl ester. 3-Ketopimeloyl-[acp] methyl ester + NADPH + H+ <=> 3-Hydroxypimeloyl-[acp] methyl ester + NADP+ (R10120, EC 1.1.1.100). Catalysed by 3-oxoacyl-[acyl-carrier protein] reductase: methR_P1604, methR_P2508.
(8) 3-Hydroxypimeloyl-[acp] methyl ester => Enoylpimeloyl-[acp] methyl ester. 3-Hydroxypimeloyl-[acp] methyl ester <=> Enoylpimeloyl-[acp] methyl ester + H2O (R10121, EC 4.2.1.59). Catalysed by 3-hydroxyacyl-[acyl-carrier-protein] dehydratase: methR_P2544.
(9) Enoylpimeloyl-[acp] methyl ester => Pimeloyl-[acyl-carrier protein] methyl ester. Enoylpimeloyl-[acp] methyl ester + NADPH + H+ <=> Pimeloyl-[acyl-carrier protein] methyl ester + NADP+ (R10122, EC 1.3.1.10). Catalysed by enoyl-[acyl-carrier protein] reductase I: methR_P0824.
(10) Pimeloyl-[acyl-carrier protein] methyl ester => Pimeloyl-[acyl-carrier protein]. Pimeloyl-[acyl-carrier protein] methyl ester + H2O <=> Pimeloyl-[acyl-carrier protein] + Methanol (R09725, EC 3.1.1.85). Catalysed by pimeloyl-[acyl-carrier protein] methyl ester esterase: methR_P0666.

Biotin biosynthesis, pimeloyl-ACP/CoA => biotin (module M00123, complete in this genome)
(1) Pimeloyl-[acyl-carrier protein] => 8-Amino-7-oxononanoate. Pimeloyl-[acyl-carrier protein] + L-Alanine <=> 8-Amino-7-oxononanoate + Acyl-carrier protein + CO2 (R10124, EC 2.3.1.47). Catalysed by 8-amino-7-oxononanoate synthase: methR_P0665.
(2) New starting compound: Pimeloyl-CoA => 8-Amino-7-oxononanoate. Pimeloyl-CoA + L-Alanine <=> 8-Amino-7-oxononanoate + CoA + CO2 (R03210, EC 2.3.1.47). Catalysed by 8-amino-7-oxononanoate synthase: methR_P0665.
(3) 8-Amino-7-oxononanoate => 7,8-Diaminononanoate. S-Adenosyl-L-methionine + 8-Amino-7-oxononanoate <=> S-Adenosyl-4-methylthio-2-oxobutanoate + 7,8-Diaminononanoate (R03231, EC 2.6.1.62). Catalysed by adenosylmethionine---8-amino-7-oxononanoate aminotransferase: methR_P2041.
(4) 7,8-Diaminononanoate => Dethiobiotin. ATP + 7,8-Diaminononanoate + CO2 <=> ADP + Orthophosphate + Dethiobiotin (R03182, EC 6.3.3.3). Catalysed by dethiobiotin synthetase: methR_P0668.
(5) Dethiobiotin => Biotin. Dethiobiotin + Sulfur donor + 2 S-Adenosyl-L-methionine + 2 e- + 2 H+ <=> Biotin + 2 L-Methionine + 2 5'-Deoxyadenosine (R01078, EC 2.8.1.6). Catalysed by biotin synthase: methR_P0664.

Further reactions
- 8-Amino-7-(carboxyamino)nonanoate => Dethiobiotin. 8-Amino-7-(carboxyamino)nonanoate + ATP <=> Dethiobiotin + ADP + Orthophosphate (R12934, EC 6.3.3.3). Catalysed by dethiobiotin synthetase: methR_P0668.
- Biotin => Biotinyl-5'-AMP. ATP + Biotin <=> Diphosphate + Biotinyl-5'-AMP (R01074, EC 6.3.4.15). Catalysed by BirA family transcriptional regulator, biotin operon repressor / biotin---[acetyl-CoA-carboxylase] ligase: methR_P1979.
- Biotinyl-5'-AMP => Holo-[carboxylase]. Biotinyl-5'-AMP + Apo-[carboxylase] <=> AMP + Holo-[carboxylase] (R05145, EC 6.3.4.15). Catalysed by BirA family transcriptional regulator, biotin operon repressor / biotin---[acetyl-CoA-carboxylase] ligase: methR_P1979.

Modules complete in this genome
- Biotin biosynthesis, pimeloyl-ACP/CoA => biotin (M00123)
- Pimeloyl-ACP biosynthesis, BioC-BioH pathway, malonyl-ACP => pimeloyl-ACP (M00572)
